# Penicillin and cephalosporin biosynthesis - Labilithrix luteola
KEGG pathway llu00311
Organism: Labilithrix luteola (Prokaryotes > Bacteria > Myxococcota > Labilithrix)
The steps and any description are KEGG's general ones. This genome's genes are matched to them by orthology.
Only part of this genome's gene assignments is listed here.
Class: Metabolism > Biosynthesis of other secondary metabolites

Reactions
Penicillin => 6-Aminopenicillanate. Penicillin + H2O <=> Carboxylate + 6-Aminopenicillanate (R02170, EC 3.5.1.11). Catalysed by penicillin G amidase: AKJ09_07787.
Penicillin => Penicilloic acid. Penicillin + H2O <=> Penicilloic acid (R06363, EC 3.5.2.6). Catalysed by beta-lactamase class A: AKJ09_03514.
